One subsystem of EMBL GEMs Nitrosomonas cryotolerans ATCC 49181, a genome-scale metabolic model of Nitrosomonas cryotolerans ATCC 49181: 131 reactions and 17 genes.
The model file names no subsystems; reactions are grouped by the subsystem or pathway that their identifiers have in BiGG, VMH, KEGG or MetaCyc, so a group may be only a fragment of its pathway.

- 2-Acyl-sn-glycero-3-phosphoethanolamine (n-C14:0) + ATP + Tetradecanoate (n-C14:0) -> AMP + Phosphatidylethanolamine (ditetradecanoyl, n-C14:0) + Diphosphate in the cytosol. 2-acyl-glycerophospho-ethanolamine acyltransferase (n-C14:0), encoded by WP_028460445.1.
- 2-Acyl-sn-glycero-3-phosphoethanolamine (n-C16:0) + ATP + Hexadecanoate (n-C16:0) -> AMP + Phosphatidylethanolamine (dihexadecanoyl, n-C16:0) + Diphosphate in the cytosol. 2-acyl-glycerophospho-ethanolamine acyltransferase (n-C16:0) (EC 2.3.1.40), encoded by WP_028460445.1.
- 2-Acyl-sn-glycero-3-phosphoethanolamine (n-C18:0) + ATP + Octadecanoate (n-C18:0) -> AMP + Phosphatidylethanolamine (dioctadecanoyl, n-C18:0) + Diphosphate in the cytosol. 2-acyl-glycerophospho-ethanolamine acyltransferase (n-C18:0) (EC 2.3.1.40), encoded by WP_028460445.1.
- 2-Acyl-sn-glycero-3-phosphoethanolamine (n-C18:1) + ATP + Octadecenoate (n-C18:1) -> AMP + Phosphatidylethanolamine (dioctadec-11-enoyl, n-C18:1) + Diphosphate in the cytosol. 2-acyl-glycerophospho-ethanolamine acyltransferase (n-C18:1), encoded by WP_028460445.1.
- 2-Acyl-sn-glycero-3-phosphoglycerol (n-C14:0) + ATP + Tetradecanoate (n-C14:0) -> AMP + Phosphatidylglycerol (ditetradecanoyl, n-C14:0) + Diphosphate in the cytosol. 2-acyl-glycerophospho-glycerol acyltransferase (n-C14:0), encoded by WP_028460445.1.
- 2-Acyl-sn-glycero-3-phosphoglycerol (n-C16:0) + ATP + Hexadecanoate (n-C16:0) -> AMP + Phosphatidylglycerol (dihexadecanoyl, n-C16:0) + Diphosphate in the cytosol. 2-acyl-glycerophospho-glycerol acyltransferase (n-C16:0), encoded by WP_028460445.1.
- 2-Acyl-sn-glycero-3-phosphoglycerol (n-C18:0) + ATP + Octadecanoate (n-C18:0) -> AMP + Phosphatidylglycerol (dioctadecanoyl, n-C18:0) + Diphosphate in the cytosol. 2-acyl-glycerophospho-glycerol acyltransferase (n-C18:0), encoded by WP_028460445.1.
- 2-Acyl-sn-glycero-3-phosphoglycerol (n-C18:1) + ATP + Octadecenoate (n-C18:1) -> AMP + Phosphatidylglycerol (dioctadec-11-enoyl, n-C18:1) + Diphosphate in the cytosol. 2-acyl-glycerophospho-glycerol acyltransferase (n-C18:1), encoded by WP_028460445.1.
- Dodecanoyl-ACP (n-C12:0ACP) + H+ + Phosphate -> Acyl carrier protein + Dodecanoly-phosphate (n-C12:0) in the cytosol. Acyl-(acyl carrier protein):phosphate acyltransferase (C12:0), encoded by WP_028461028.1 or (WP_028461028.1 and WP_028461032.1).
- Dodecanoly-phosphate (n-C12:0) + Glycerol 3-phosphate -> 1-dodecanoyl-sn-glycerol 3-phosphate + H+ + Phosphate in the cytosol. Acyl-phosphate:glycerol-3-phosphate acyltransferase (C12:0), encoded by WP_028460935.1.
- 1-dodecanoyl-sn-glycerol 3-phosphate + Dodecanoyl-ACP (n-C12:0ACP) -> Acyl carrier protein + 1,2-didodecanoyl-sn-glycerol 3-phosphate in the cytosol. 1-tetradecanoyl-sn-glycerol 3-phosphate O-acyltransferase (n-C12:0) (EC 2.3.1.51), encoded by WP_036572984.1.
- CTP + H+ + 1,2-didodecanoyl-sn-glycerol 3-phosphate -> CDP-1,2-didodecanoylglycerol + Diphosphate in the cytosol. CDP-diacylglycerol synthetase (n-C12:0) (EC 2.7.7.41), encoded by WP_028461527.1.
- CDP-1,2-didodecanoylglycerol + Glycerol 3-phosphate -> CMP + H+ + Phosphatidylglycerophosphate (didodecanoyl, n-C12:0) in the cytosol. Phosphatidylglycerol synthase (n-C12:0) (EC 2.7.8.5), encoded by WP_028460544.1.
- H2O + Phosphatidylglycerophosphate (didodecanoyl, n-C12:0) -> Phosphatidylglycerol (didodecanoyl, n-C12:0) + Phosphate in the cytosol. Phosphatidylglycerol phosphate phosphatase (n-C14:0) (EC 3.1.3.27), encoded by WP_028460589.1.
- CDP-1,2-didodecanoylglycerol + L-Serine -> CMP + H+ + Phosphatidylserine (didodecanoyl, n-C12:0) in the cytosol. Phosphatidylserine syntase (n-C12:0) (EC 2.7.8.8), encoded by WP_028462384.1.
- H+ + Phosphatidylserine (didodecanoyl, n-C12:0) -> CO2 + Phosphatidylethanolamine (didodecanoyl, n-C12:0) in the cytosol. Phosphatidylserine decarboxylase (n-C12:0) (EC 4.1.1.65), encoded by WP_028462383.1.
- H+ + Myristoyl-ACP (n-C14:0ACP) + Phosphate -> Acyl carrier protein + Tetradecanoyl-phosphate (n-C14:0) in the cytosol. Acyl-(acyl carrier protein):phosphate acyltransferase (C14:0), encoded by WP_028461028.1 or (WP_028461028.1 and WP_028461032.1).
- Glycerol 3-phosphate + Tetradecanoyl-phosphate (n-C14:0) -> 1-tetradecanoyl-sn-glycerol 3-phosphate + H+ + Phosphate in the cytosol. Acyl-phosphate:glycerol-3-phosphate acyltransferase (C14:0), encoded by WP_028460935.1.
- 1-tetradecanoyl-sn-glycerol 3-phosphate + Myristoyl-ACP (n-C14:0ACP) -> Acyl carrier protein + 1,2-ditetradecanoyl-sn-glycerol 3-phosphate in the cytosol. 1-tetradecanoyl-sn-glycerol 3-phosphate O-acyltransferase (n-C14:0) (EC 2.3.1.51), encoded by WP_036572984.1.
- CTP + H+ + 1,2-ditetradecanoyl-sn-glycerol 3-phosphate -> CDP-1,2-ditetradecanoylglycerol + Diphosphate in the cytosol. CDP-diacylglycerol synthetase (n-C14:0) (EC 2.7.7.41), encoded by WP_028461527.1.
- CDP-1,2-ditetradecanoylglycerol + Glycerol 3-phosphate -> CMP + H+ + Phosphatidylglycerophosphate (ditetradecanoyl, n-C14:0) in the cytosol. Phosphatidylglycerol synthase (n-C14:0), encoded by WP_028460544.1.
- H+ + Phosphate + Cis-tetradec-7-enoyl-[acyl-carrier protein] (n-C14:1) -> Acyl carrier protein + Tetradecanoyl-phosphate (n-C14:1) in the cytosol. Acyl-(acyl carrier protein):phosphate acyltransferase (C14:1), encoded by WP_028461028.1 or (WP_028461028.1 and WP_028461032.1).
- Glycerol 3-phosphate + Tetradecanoyl-phosphate (n-C14:1) -> 1-tetradec-7-enoyl-sn-glycerol 3-phosphate + H+ + Phosphate in the cytosol. Acyl-phosphate:glycerol-3-phosphate acyltransferase (C14:1), encoded by WP_028460935.1.
- 1-tetradec-7-enoyl-sn-glycerol 3-phosphate + Cis-tetradec-7-enoyl-[acyl-carrier protein] (n-C14:1) -> Acyl carrier protein + 1,2-ditetradec-7-enoyl-sn-glycerol 3-phosphate in the cytosol. 1-tetradec-7-enoyl-sn-glycerol 3-phosphate O-acyltransferase (n-C14:1) (EC 2.3.1.51), encoded by WP_036572984.1.
- CTP + H+ + 1,2-ditetradec-7-enoyl-sn-glycerol 3-phosphate -> CDP-1,2-ditetradec-7-enoylglycerol + Diphosphate in the cytosol. CDP-diacylglycerol synthetase (n-C14:1) (EC 2.7.7.41), encoded by WP_028461527.1.
- CDP-1,2-ditetradec-7-enoylglycerol + Glycerol 3-phosphate -> CMP + H+ + Phosphatidylglycerophosphate (ditetradec-7-enoyl, n-C14:1) in the cytosol. Phosphatidylglycerol synthase (n-C14:1), encoded by WP_028460544.1.
- H+ + Palmitoyl-ACP (n-C16:0ACP) + Phosphate -> Acyl carrier protein + Hexadecanoyl-phosphate (n-C16:0) in the cytosol. Acyl-(acyl carrier protein):phosphate acyltransferase (C16:0), encoded by WP_028461028.1 or (WP_028461028.1 and WP_028461032.1).
- Glycerol 3-phosphate + Hexadecanoyl-phosphate (n-C16:0) -> 1-hexadecanoyl-sn-glycerol 3-phosphate + H+ + Phosphate in the cytosol. Acyl-phosphate:glycerol-3-phosphate acyltransferase (C16:0), encoded by WP_028460935.1.
- 1-hexadecanoyl-sn-glycerol 3-phosphate + Palmitoyl-ACP (n-C16:0ACP) -> Acyl carrier protein + 1,2-dihexadecanoyl-sn-glycerol 3-phosphate in the cytosol. 1-hexadecanoyl-sn-glycerol 3-phosphate O-acyltransferase (n-C16:0) (EC 2.3.1.51), encoded by WP_036572984.1.
- CTP + H+ + 1,2-dihexadecanoyl-sn-glycerol 3-phosphate -> CDP-1,2-dihexadecanoylglycerol + Diphosphate in the cytosol. CDP-diacylglycerol synthetase (n-C16:0) (EC 2.7.7.41), encoded by WP_028461527.1.
- CDP-1,2-dihexadecanoylglycerol + Glycerol 3-phosphate -> CMP + H+ + Phosphatidylglycerophosphate (dihexadecanoyl, n-C16:0) in the cytosol. Phosphatidylglycerol synthase (n-C16:0) (EC 2.7.8.5), encoded by WP_028460544.1.
- H2O + Phosphatidylglycerophosphate (dihexadecanoyl, n-C16:0) -> Phosphatidylglycerol (dihexadecanoyl, n-C16:0) + Phosphate in the cytosol. Phosphatidylglycerol phosphate phosphatase (n-C16:0) (EC 3.1.3.27), encoded by WP_028460589.1.
- CDP-1,2-dihexadecanoylglycerol + L-Serine -> CMP + H+ + Phosphatidylserine (dihexadecanoyl, n-C16:0) in the cytosol. Phosphatidylserine syntase (n-C16:0) (EC 2.7.8.8), encoded by WP_028462384.1.
- H+ + Phosphatidylserine (dihexadecanoyl, n-C16:0) -> CO2 + Phosphatidylethanolamine (dihexadecanoyl, n-C16:0) in the cytosol. Phosphatidylserine decarboxylase (n-C16:0) (EC 4.1.1.65), encoded by WP_028462383.1.
- H+ + Cis-hexadec-9-enoyl-[acyl-carrier protein] (n-C16:1) + Phosphate -> Acyl carrier protein + Hexadecanoyl-phosphate (n-C16:1) in the cytosol. Acyl-(acyl carrier protein):phosphate acyltransferase (C16:1), encoded by WP_028461028.1 or (WP_028461028.1 and WP_028461032.1).
- Glycerol 3-phosphate + Hexadecanoyl-phosphate (n-C16:1) -> 1-hexadec-9-enoyl-sn-glycerol 3-phosphate + H+ + Phosphate in the cytosol. Acyl-phosphate:glycerol-3-phosphate acyltransferase (C16:1), encoded by WP_028460935.1.
- 1-hexadec-9-enoyl-sn-glycerol 3-phosphate + Cis-hexadec-9-enoyl-[acyl-carrier protein] (n-C16:1) -> Acyl carrier protein + 1,2-dihexadec-9-enoyl-sn-glycerol 3-phosphate in the cytosol. 1-hexadec-7-enoyl-sn-glycerol 3-phosphate O-acyltransferase (n-C16:1) (EC 2.3.1.51), encoded by WP_036572984.1.
- CTP + H+ + 1,2-dihexadec-9-enoyl-sn-glycerol 3-phosphate -> CDP-1,2-dihexadec-9-enoylglycerol + Diphosphate in the cytosol. CDP-diacylglycerol synthetase (n-C16:1) (EC 2.7.7.41), encoded by WP_028461527.1.
- CDP-1,2-dihexadec-9-enoylglycerol + Glycerol 3-phosphate -> CMP + H+ + Phosphatidylglycerophosphate (dihexadec-9-enoyl, n-C16:1) in the cytosol. Phosphatidylglycerol synthase (n-C16:1) (EC 2.7.8.5), encoded by WP_028460544.1.
- H2O + Phosphatidylglycerophosphate (dihexadec-9-enoyl, n-C16:1) -> Phosphatidylglycerol (dihexadec-9-enoyl, n-C16:1) + Phosphate in the cytosol. Phosphatidylglycerol phosphate phosphatase (n-C16:1) (EC 3.1.3.27), encoded by WP_028460589.1.
- CDP-1,2-dihexadec-9-enoylglycerol + L-Serine -> CMP + H+ + Phosphatidylserine (dihexadec-9-enoyl, n-C16:1) in the cytosol. Phosphatidylserine syntase (n-C16:1) (EC 2.7.8.8), encoded by WP_028462384.1.
- H+ + Phosphatidylserine (dihexadec-9-enoyl, n-C16:1) -> CO2 + Phosphatidylethanolamine (dihexadec-9enoyl, n-C16:1) in the cytosol. Phosphatidylserine decarboxylase (n-C16:1) (EC 4.1.1.65), encoded by WP_028462383.1.
- H+ + Octadecanoyl-ACP (n-C18:0ACP) + Phosphate -> Acyl carrier protein + Octadecanoyl-phosphate (n-C18:0) in the cytosol. Acyl-(acyl carrier protein):phosphate acyltransferase (C18:0), encoded by WP_028461028.1 or (WP_028461028.1 and WP_028461032.1).
- Glycerol 3-phosphate + Octadecanoyl-phosphate (n-C18:0) -> 1-octadecanoyl-sn-glycerol 3-phosphate + H+ + Phosphate in the cytosol. Acyl-phosphate:glycerol-3-phosphate acyltransferase (C18:0), encoded by WP_028460935.1.
- 1-octadecanoyl-sn-glycerol 3-phosphate + Octadecanoyl-ACP (n-C18:0ACP) -> Acyl carrier protein + 1,2-dioctadecanoyl-sn-glycerol 3-phosphate in the cytosol. 1-octadecanoyl-sn-glycerol 3-phosphate O-acyltransferase (n-C18:0) (EC 2.3.1.51), encoded by WP_036572984.1.
- CTP + H+ + 1,2-dioctadecanoyl-sn-glycerol 3-phosphate -> CDP-1,2-dioctadecanoylglycerol + Diphosphate in the cytosol. CDP-diacylglycerol synthetase (n-C18:0) (EC 2.7.7.41), encoded by WP_028461527.1.
- CDP-1,2-dioctadecanoylglycerol + Glycerol 3-phosphate -> CMP + H+ + Phosphatidylglycerophosphate (dioctadecanoyl, n-C18:0) in the cytosol. Phosphatidylglycerol synthase (n-C18:0) (EC 2.7.8.5), encoded by WP_028460544.1.
- H2O + Phosphatidylglycerophosphate (dioctadecanoyl, n-C18:0) -> Phosphatidylglycerol (dioctadecanoyl, n-C18:0) + Phosphate in the cytosol. Phosphatidylglycerol phosphate phosphatase (n-C18:0) (EC 3.1.3.27), encoded by WP_028460589.1.
- CDP-1,2-dioctadecanoylglycerol + L-Serine -> CMP + H+ + Phosphatidylserine (dioctadecanoyl, n-C18:0) in the cytosol. Phosphatidylserine syntase (n-C18:0) (EC 2.7.8.8), encoded by WP_028462384.1.
- H+ + Phosphatidylserine (dioctadecanoyl, n-C18:0) -> CO2 + Phosphatidylethanolamine (dioctadecanoyl, n-C18:0) in the cytosol. Phosphatidylserine decarboxylase (n-C18:0) (EC 4.1.1.65), encoded by WP_028462383.1.
- H+ + Cis-octadec-11-enoyl-[acyl-carrier protein] (n-C18:1) + Phosphate -> Acyl carrier protein + Octadecanoyl-phosphate (n-C18:1) in the cytosol. Acyl-(acyl carrier protein):phosphate acyltransferase (C18:1), encoded by WP_028461028.1 or (WP_028461028.1 and WP_028461032.1).
- Glycerol 3-phosphate + Octadecanoyl-phosphate (n-C18:1) -> 1-octadec-11-enoyl-sn-glycerol 3-phosphate + H+ + Phosphate in the cytosol. Acyl-phosphate:glycerol-3-phosphate acyltransferase (C18:1), encoded by WP_028460935.1.
- 1-octadec-11-enoyl-sn-glycerol 3-phosphate + Cis-octadec-11-enoyl-[acyl-carrier protein] (n-C18:1) -> Acyl carrier protein + 1,2-dioctadec-11-enoyl-sn-glycerol 3-phosphate in the cytosol. 1-octadec-7-enoyl-sn-glycerol 3-phosphate O-acyltransferase (n-C18:1) (EC 2.3.1.51), encoded by WP_036572984.1.
- CTP + H+ + 1,2-dioctadec-11-enoyl-sn-glycerol 3-phosphate -> CDP-1,2-dioctadec-11-enoylglycerol + Diphosphate in the cytosol. CDP-diacylglycerol synthetase (n-C18:1) (EC 2.7.7.41), encoded by WP_028461527.1.
- CDP-1,2-dioctadec-11-enoylglycerol + Glycerol 3-phosphate -> CMP + H+ + Phosphatidylglycerophosphate (dioctadec-11-enoyl, n-C18:1) in the cytosol. Phosphatidylglycerol synthase (n-C18:1) (EC 2.7.8.5), encoded by WP_028460544.1.
- H2O + Phosphatidylglycerophosphate (dioctadec-11-enoyl, n-C18:1) -> Phosphatidylglycerol (dioctadec-11-enoyl, n-C18:1) + Phosphate in the cytosol. Phosphatidylglycerol phosphate phosphatase (n-C18:1) (EC 3.1.3.27), encoded by WP_028460589.1.
- CDP-1,2-dioctadec-11-enoylglycerol + L-Serine -> CMP + H+ + Phosphatidylserine (dioctadec-11-enoyl, n-C18:1) in the cytosol. Phosphatidylserine syntase (n-C18:1) (EC 2.7.8.8), encoded by WP_028462384.1.
- H+ + Phosphatidylserine (dioctadec-11-enoyl, n-C18:1) -> CO2 + Phosphatidylethanolamine (dioctadec-11-enoyl, n-C18:1) in the cytosol. Phosphatidylserine decarboxylase (n-C18:1) (EC 4.1.1.65), encoded by WP_028462383.1.
- 2-dodecanoyl-sn-glycerol 3-phosphate + H2O -> Dodecanoate (n-C12:0) + Glycerol 3-phosphate + 2 H+ in the cytosol. Lysophospholipase L2 (2-acylglycerophosphotidate, n-C12:0) (EC 3.1.1.5), no gene assigned.
- 2-Acyl-sn-glycero-3-phosphoethanolamine (n-C12:0) + ATP + Dodecanoate (n-C12:0) -> AMP + Phosphatidylethanolamine (didodecanoyl, n-C12:0) + Diphosphate in the cytosol. 2-acyl-glycerophospho-ethanolamine acyltransferase (n-C12:0), encoded by WP_028460445.1.
- 2-Acyl-sn-glycero-3-phosphoglycerol (n-C12:0) + ATP + Dodecanoate (n-C12:0) -> AMP + Phosphatidylglycerol (didodecanoyl, n-C12:0) + Diphosphate in the cytosol. 2-acyl-glycerophospho-glycerol acyltransferase (n-C12:0), encoded by WP_028460445.1.
- Dodecanoyl-ACP (n-C12:0ACP) + Glycerol 3-phosphate -> 1-dodecanoyl-sn-glycerol 3-phosphate + Acyl carrier protein in the cytosol. Glycerol-3-phosphate acyltransferase (C12:0) (EC 2.3.1.15), encoded by WP_028461028.1.
- Glycerol 3-phosphate + Myristoyl-ACP (n-C14:0ACP) -> 1-tetradecanoyl-sn-glycerol 3-phosphate + Acyl carrier protein in the cytosol. Glycerol-3-phosphate acyltransferase (C14:0) (EC 2.3.1.15), encoded by WP_028461028.1.
- Glycerol 3-phosphate + Palmitoyl-ACP (n-C16:0ACP) -> 1-hexadecanoyl-sn-glycerol 3-phosphate + Acyl carrier protein in the cytosol. Glycerol-3-phosphate acyltransferase (C16:0) (EC 2.3.1.15), encoded by WP_028461028.1.
- Glycerol 3-phosphate + Cis-hexadec-9-enoyl-[acyl-carrier protein] (n-C16:1) -> 1-hexadec-9-enoyl-sn-glycerol 3-phosphate + Acyl carrier protein in the cytosol. Glycerol-3-phosphate acyltransferase (C16:1) (EC 2.3.1.15), encoded by WP_028461028.1.
- Glycerol 3-phosphate + Octadecanoyl-ACP (n-C18:0ACP) -> 1-octadecanoyl-sn-glycerol 3-phosphate + Acyl carrier protein in the cytosol. Glycerol-3-phosphate acyltransferase (C18:0) (EC 2.3.1.15), encoded by WP_028461028.1.
- Glycerol 3-phosphate + Cis-octadec-11-enoyl-[acyl-carrier protein] (n-C18:1) -> 1-octadec-11-enoyl-sn-glycerol 3-phosphate + Acyl carrier protein in the cytosol. Glycerol-3-phosphate acyltransferase (C18:1) (EC 2.3.1.15), encoded by WP_028461028.1.
- Glycerol 3-phosphate + NAD+ <-> Dihydroxyacetone phosphate + H+ + NADH in the cytosol. Glycerol-3-phosphate dehydrogenase (NAD) (EC 1.1.1.94), encoded by WP_028461614.1.
- Dihydroxyacetone phosphate + H+ + NADPH -> Glycerol 3-phosphate + NADP+ in the cytosol. Glycerol-3-phosphate dehydrogenase (NADP) (EC 1.1.1.94), encoded by WP_028461614.1.
- Glycerol 3-phosphate + Menaquinone 7 -> Dihydroxyacetone phosphate + Menaquinol 7 in the cytosol. Glycerol 3 phosphate dehydrogenase  menaquinone 7, encoded by WP_028461039.1.
- 2-tetradec-7-enoyl-sn-glycerol 3-phosphate + H2O -> Glycerol 3-phosphate + 2 H+ + Tetradecenoate (n-C14:1) in the cytosol. Lysophospholipase L2 (2-acylglycerophosphotidate, n-C14:1) (EC 3.1.1.5), no gene assigned.
- 2-Acyl-sn-glycero-3-phosphoethanolamine (n-C14:1) + ATP + Tetradecenoate (n-C14:1) -> AMP + Phosphatidylethanolamine (ditetradec-7-enoyl, n-C14:1) + Diphosphate in the cytosol. 2-acyl-glycerophospho-ethanolamine acyltransferase (n-C14:1), encoded by WP_028460445.1.
- 2-Acyl-sn-glycero-3-phosphoglycerol (n-C14:1) + ATP + Tetradecenoate (n-C14:1) -> AMP + Phosphatidylglycerol (ditetradec-7-enoyl, n-C14:1) + Diphosphate in the cytosol. 2-acyl-glycerophospho-glycerol acyltransferase (n-C14:1), encoded by WP_028460445.1.
- 2-Acyl-sn-glycero-3-phosphoethanolamine (n-C12:0) + H2O -> Dodecanoate (n-C12:0) + Sn-Glycero-3-phosphoethanolamine + H+ in the cytosol. Lysophospholipase L2 (2-acylglycerophosphoethanolamine, n-C12:0), no gene assigned.
- Sn-Glycero-3-phosphoethanolamine + H2O -> Ethanolamine + Glycerol 3-phosphate + H+ in the cytosol. Glycerophosphodiester phosphodiesterase (Glycerophosphoethanolamine) (EC 3.1.4.46), encoded by WP_028461038.1 or WP_036573503.1.
- 2-Acyl-sn-glycero-3-phosphoethanolamine (n-C16:1) + H2O -> Sn-Glycero-3-phosphoethanolamine + H+ + Hexadecenoate (n-C16:1) in the cytosol. Lysophospholipase L2 (2-acylglycerophosphoethanolamine, n-C16:1), no gene assigned.
- 2-Acyl-sn-glycero-3-phosphoethanolamine (n-C16:1) + ATP + Hexadecenoate (n-C16:1) -> AMP + Phosphatidylethanolamine (dihexadec-9enoyl, n-C16:1) + Diphosphate in the cytosol. 2-acyl-glycerophospho-ethanolamine acyltransferase (n-C16:1), encoded by WP_028460445.1.
- 2-Acyl-sn-glycero-3-phosphoglycerol (n-C16:1) + ATP + Hexadecenoate (n-C16:1) -> AMP + Phosphatidylglycerol (dihexadec-9-enoyl, n-C16:1) + Diphosphate in the cytosol. 2-acyl-glycerophospho-glycerol acyltransferase (n-C16:1), encoded by WP_028460445.1.
- 2-Acyl-sn-glycero-3-phosphoglycerol (n-C14:1) + H2O -> Glycerophosphoglycerol + H+ + Tetradecenoate (n-C14:1) in the cytosol. Lysophospholipase L2 (2-acylglycerophosphoglycerol, n-C14:1), no gene assigned.
- Glycerophosphoglycerol + H2O -> Glycerol + Glycerol 3-phosphate + H+ in the cytosol. Glycerophosphodiester phosphodiesterase (Glycerophosphoglycerol) (EC 3.1.4.46), encoded by WP_028461038.1.
- H2O + Phosphatidylglycerophosphate (didodecanoyl, n-C12:0) -> Phosphatidylglycerol (didodecanoyl, n-C12:0) + Phosphate in the periplasm. Phosphatidylglycerol phosphate phosphatase (periplasm, n-C14:0) (EC 3.1.3.27), encoded by WP_028460589.1.
- 2 Phosphatidylglycerol (didodecanoyl, n-C12:0) <-> Cardiolipin (tetradodecanoyl, n-C12:0) + Glycerol in the periplasm. Cardiolipin synthase (periplasmic, n-C12:0), encoded by WP_028462143.1 or WP_028462513.1.
- Cardiolipin (tetradodecanoyl, n-C12:0) + H2O -> H+ + 1,2-didodecanoyl-sn-glycerol 3-phosphate + Phosphatidylglycerol (didodecanoyl, n-C12:0) in the periplasm. Cardiolipin hydrolase (periplasm, n-C12:0), no gene assigned.
- H2O + 1,2-didodecanoyl-sn-glycerol 3-phosphate -> 2-dodecanoyl-sn-glycerol 3-phosphate + Dodecanoate (n-C12:0) in the periplasm. Phospholipase A1 (phosphatidate, n-C12:0) (periplasm) (EC 3.1.1.32), no gene assigned.
- H2O + Phosphatidylglycerol (didodecanoyl, n-C12:0) -> 2-Acyl-sn-glycero-3-phosphoglycerol (n-C12:0) + Dodecanoate (n-C12:0) + H+ in the periplasm. Phospholipase A1 (phosphatidylglycerol, n-C12:0) (periplasm), no gene assigned.
- 2 Phosphatidylglycerol (ditetradecanoyl, n-C14:0) <-> Cardiolipin (tetratetradecanoyl, n-C14:0) + Glycerol in the periplasm. Cardiolipin synthase (periplasmic, n-C14:0), encoded by WP_028462143.1.
- Cardiolipin (tetratetradecanoyl, n-C14:0) + H2O -> H+ + 1,2-ditetradecanoyl-sn-glycerol 3-phosphate + Phosphatidylglycerol (ditetradecanoyl, n-C14:0) in the periplasm. Cardiolipin hydrolase (periplasm, n-C14:0), no gene assigned.
- H2O + 1,2-ditetradecanoyl-sn-glycerol 3-phosphate -> 1-tetradecanoyl-sn-glycerol 3-phosphate + H+ + Tetradecanoate (n-C14:0) in the periplasm. Phospholipase A2 (phosphatidate, n-C14:0) (periplasm) (EC 3.1.1.4), no gene assigned.
- 1-tetradecanoyl-sn-glycerol 3-phosphate + H2O -> Glycerol 3-phosphate + H+ + Tetradecanoate (n-C14:0) in the periplasm. Lysophospholipase L1 (2-acylglycerophosphotidate, n-C14:0) (periplasm) (EC 3.1.1.5), encoded by WP_028461119.1.
- H2O + Phosphatidylglycerol (ditetradecanoyl, n-C14:0) -> 2-Acyl-sn-glycero-3-phosphoglycerol (n-C14:0) + H+ + Tetradecanoate (n-C14:0) in the periplasm. Phospholipase A1 (phosphatidylglycerol, n-C14:0) (periplasm), no gene assigned.
- 2 Phosphatidylglycerol (dihexadecanoyl, n-C16:0) <-> Cardiolipin (tetrahexadecanoyl, n-C16:0) + Glycerol in the periplasm. Cardiolipin synthase (periplasmic, n-C16:0), encoded by WP_028462143.1 or WP_028462513.1.
- Cardiolipin (tetrahexadecanoyl, n-C16:0) + H2O -> H+ + 1,2-dihexadecanoyl-sn-glycerol 3-phosphate + Phosphatidylglycerol (dihexadecanoyl, n-C16:0) in the periplasm. Cardiolipin hydrolase (periplasm, n-C16:0), no gene assigned.
- H2O + 1,2-dihexadecanoyl-sn-glycerol 3-phosphate -> 1-hexadecanoyl-sn-glycerol 3-phosphate + H+ + Hexadecanoate (n-C16:0) in the periplasm. Phospholipase A2 (phosphatidate, n-C16:0) (periplasm) (EC 3.1.1.4), no gene assigned.
- 1-hexadecanoyl-sn-glycerol 3-phosphate + H2O -> Glycerol 3-phosphate + H+ + Hexadecanoate (n-C16:0) in the periplasm. Lysophospholipase L1 (2-acylglycerophosphotidate, n-C16:0) (periplasm) (EC 3.1.1.5), encoded by WP_028461119.1.
- H2O + Phosphatidylglycerol (dihexadecanoyl, n-C16:0) -> 2-Acyl-sn-glycero-3-phosphoglycerol (n-C16:0) + H+ + Hexadecanoate (n-C16:0) in the periplasm. Phospholipase A1 (phosphatidylglycerol, n-C16:0) (periplasm), no gene assigned.
- 2 Phosphatidylglycerol (dihexadec-9-enoyl, n-C16:1) <-> Cardiolipin (tetrahexadec-9-enoyl, n-C16:1) + Glycerol in the periplasm. Cardiolipin synthase (periplasmic, n-C16:1), encoded by WP_028462143.1 or WP_028462513.1.
- Cardiolipin (tetrahexadec-9-enoyl, n-C16:1) + H2O -> H+ + 1,2-dihexadec-9-enoyl-sn-glycerol 3-phosphate + Phosphatidylglycerol (dihexadec-9-enoyl, n-C16:1) in the periplasm. Cardiolipin hydrolase (periplasm, n-C16:1), no gene assigned.
- H2O + 1,2-dihexadec-9-enoyl-sn-glycerol 3-phosphate -> 1-hexadec-9-enoyl-sn-glycerol 3-phosphate + H+ + Hexadecenoate (n-C16:1) in the periplasm. Phospholipase A2 (phosphatidate, n-C16:1) (periplasm), no gene assigned.
- 1-hexadec-9-enoyl-sn-glycerol 3-phosphate + H2O -> Glycerol 3-phosphate + H+ + Hexadecenoate (n-C16:1) in the periplasm. Lysophospholipase L1 (2-acylglycerophosphotidate, n-C16:1) (periplasm), encoded by WP_028461119.1.
- H2O + Phosphatidylglycerol (dihexadec-9-enoyl, n-C16:1) -> 2-Acyl-sn-glycero-3-phosphoglycerol (n-C16:1) + H+ + Hexadecenoate (n-C16:1) in the periplasm. Phospholipase A1 (phosphatidylglycerol, n-C16:1) (periplasm), no gene assigned.
- 2 Phosphatidylglycerol (dioctadecanoyl, n-C18:0) <-> Cardiolipin (tetraoctadecanoyl, n-C18:0) + Glycerol in the periplasm. Cardiolipin synthase (periplasmic, n-C18:0), encoded by WP_028462143.1 or WP_028462513.1.
- Cardiolipin (tetraoctadecanoyl, n-C18:0) + H2O -> H+ + 1,2-dioctadecanoyl-sn-glycerol 3-phosphate + Phosphatidylglycerol (dioctadecanoyl, n-C18:0) in the periplasm. Cardiolipin hydrolase (periplasm, n-C18:0), no gene assigned.
- H2O + 1,2-dioctadecanoyl-sn-glycerol 3-phosphate -> 1-octadecanoyl-sn-glycerol 3-phosphate + H+ + Octadecanoate (n-C18:0) in the periplasm. Phospholipase A2 (phosphatidate, n-C18:0) (periplasm) (EC 3.1.1.4), no gene assigned.
- 1-octadecanoyl-sn-glycerol 3-phosphate + H2O -> Glycerol 3-phosphate + H+ + Octadecanoate (n-C18:0) in the periplasm. Lysophospholipase L1 (2-acylglycerophosphotidate, n-C18:0) (periplasm) (EC 3.1.1.5), encoded by WP_028461119.1.
- H2O + Phosphatidylglycerol (dioctadecanoyl, n-C18:0) -> 2-Acyl-sn-glycero-3-phosphoglycerol (n-C18:0) + H+ + Octadecanoate (n-C18:0) in the periplasm. Phospholipase A1 (phosphatidylglycerol, n-C18:0) (periplasm), no gene assigned.
- 2 Phosphatidylglycerol (dioctadec-11-enoyl, n-C18:1) <-> Cardiolipin (tetraoctadec-11-enoyl, n-C18:1) + Glycerol in the periplasm. Cardiolipin synthase (periplasmic, n-C18:1), encoded by WP_028462143.1 or WP_028462513.1.
- Cardiolipin (tetraoctadec-11-enoyl, n-C18:1) + H2O -> H+ + 1,2-dioctadec-11-enoyl-sn-glycerol 3-phosphate + Phosphatidylglycerol (dioctadec-11-enoyl, n-C18:1) in the periplasm. Cardiolipin hydrolase (periplasm, n-C18:1), no gene assigned.
- H2O + 1,2-dioctadec-11-enoyl-sn-glycerol 3-phosphate -> 1-octadec-11-enoyl-sn-glycerol 3-phosphate + H+ + Octadecenoate (n-C18:1) in the periplasm. Phospholipase A2 (phosphatidate, n-C18:1) (periplasm), no gene assigned.
- 1-octadec-11-enoyl-sn-glycerol 3-phosphate + H2O -> Glycerol 3-phosphate + H+ + Octadecenoate (n-C18:1) in the periplasm. Lysophospholipase L1 (2-acylglycerophosphotidate, n-C18:1) (periplasm), encoded by WP_028461119.1.
- H2O + Phosphatidylglycerol (dioctadec-11-enoyl, n-C18:1) -> 2-Acyl-sn-glycero-3-phosphoglycerol (n-C18:1) + H+ + Octadecenoate (n-C18:1) in the periplasm. Phospholipase A1 (phosphatidylglycerol, n-C18:1) (periplasm), no gene assigned.
- H2O + Phosphatidylglycerophosphate (ditetradecanoyl, n-C14:0) -> Phosphatidylglycerol (ditetradecanoyl, n-C14:0) + Phosphate in the periplasm. Phosphatidylglycerol phosphate phosphatase (periplasm, n-C14:0), no gene assigned.
- H2O + Phosphatidylglycerophosphate (ditetradec-7-enoyl, n-C14:1) -> Phosphatidylglycerol (ditetradec-7-enoyl, n-C14:1) + Phosphate in the periplasm. Phosphatidylglycerol phosphate phosphatase (periplasm, n-C14:1), no gene assigned.
- H2O + Phosphatidylglycerol (ditetradec-7-enoyl, n-C14:1) -> 2-Acyl-sn-glycero-3-phosphoglycerol (n-C14:1) + H+ + Tetradecenoate (n-C14:1) in the periplasm. Phospholipase A1 (phosphatidylglycerol, n-C14:1) (periplasm), no gene assigned.
- H2O + Phosphatidylglycerophosphate (dihexadecanoyl, n-C16:0) -> Phosphatidylglycerol (dihexadecanoyl, n-C16:0) + Phosphate in the periplasm. Phosphatidylglycerol phosphate phosphatase (periplasm, n-C16:0) (EC 3.1.3.27), encoded by WP_028460589.1.
- H2O + Phosphatidylglycerophosphate (dihexadec-9-enoyl, n-C16:1) -> Phosphatidylglycerol (dihexadec-9-enoyl, n-C16:1) + Phosphate in the periplasm. Phosphatidylglycerol phosphate phosphatase (periplasm, n-C16:1) (EC 3.1.3.27), encoded by WP_028460589.1.
- H2O + Phosphatidylglycerophosphate (dioctadecanoyl, n-C18:0) -> Phosphatidylglycerol (dioctadecanoyl, n-C18:0) + Phosphate in the periplasm. Phosphatidylglycerol phosphate phosphatase (periplasm, n-C18:0) (EC 3.1.3.27), encoded by WP_028460589.1.
- H2O + Phosphatidylglycerophosphate (dioctadec-11-enoyl, n-C18:1) -> Phosphatidylglycerol (dioctadec-11-enoyl, n-C18:1) + Phosphate in the periplasm. Phosphatidylglycerol phosphate phosphatase (periplasm, n-C18:1) (EC 3.1.3.27), encoded by WP_028460589.1.
- H2O + 1,2-ditetradec-7-enoyl-sn-glycerol 3-phosphate -> 2-tetradec-7-enoyl-sn-glycerol 3-phosphate + Tetradecenoate (n-C14:1) in the periplasm. Phospholipase A1 (phosphatidate, n-C14:1) (periplasm) (EC 3.1.1.32), no gene assigned.
- H2O + Phosphatidylethanolamine (didodecanoyl, n-C12:0) -> 2-Acyl-sn-glycero-3-phosphoethanolamine (n-C12:0) + Dodecanoate (n-C12:0) + H+ in the periplasm. Phospholipase A1 (phosphatidylethanolamine, n-C12:0) (periplasm), no gene assigned.
- H2O + Phosphatidylethanolamine (ditetradecanoyl, n-C14:0) -> 2-Acyl-sn-glycero-3-phosphoethanolamine (n-C14:0) + H+ + Tetradecanoate (n-C14:0) in the periplasm. Phospholipase A1 (phosphatidylethanolamine, n-C14:0) (periplasm), no gene assigned.
- H2O + Phosphatidylethanolamine (ditetradec-7-enoyl, n-C14:1) -> 2-Acyl-sn-glycero-3-phosphoethanolamine (n-C14:1) + H+ + Tetradecenoate (n-C14:1) in the periplasm. Phospholipase A1 (phosphatidylethanolamine, n-C14:1) (periplasm), no gene assigned.
- H2O + Phosphatidylethanolamine (dihexadecanoyl, n-C16:0) -> 2-Acyl-sn-glycero-3-phosphoethanolamine (n-C16:0) + H+ + Hexadecanoate (n-C16:0) in the periplasm. Phospholipase A1 (phosphatidylethanolamine, n-C16:0) (periplasm) (EC 3.1.1.32), no gene assigned.
- H2O + Phosphatidylethanolamine (dihexadec-9enoyl, n-C16:1) -> 2-Acyl-sn-glycero-3-phosphoethanolamine (n-C16:1) + H+ + Hexadecenoate (n-C16:1) in the periplasm. Phospholipase A1 (phosphatidylethanolamine, n-C16:1) (periplasm), no gene assigned.
- H2O + Phosphatidylethanolamine (dioctadecanoyl, n-C18:0) -> 2-Acyl-sn-glycero-3-phosphoethanolamine (n-C18:0) + H+ + Octadecanoate (n-C18:0) in the periplasm. Phospholipase A1 (phosphatidylethanolamine, n-C18:0) (periplasm) (EC 3.1.1.32), no gene assigned.
- H2O + Phosphatidylethanolamine (dioctadec-11-enoyl, n-C18:1) -> 2-Acyl-sn-glycero-3-phosphoethanolamine (n-C18:1) + H+ + Octadecenoate (n-C18:1) in the periplasm. Phospholipase A1 (phosphatidylethanolamine, n-C18:1) (periplasm), no gene assigned.
- H2O + Phosphatidylethanolamine (dihexadecanoyl, n-C16:0) -> 1-Acyl-sn-glycero-3-phosphoethanolamine (n-C16:0) + H+ + Hexadecanoate (n-C16:0) in the periplasm. Phospholipase A2 (phosphatidylethanolamine, n-C16:0) (periplasm), no gene assigned.
- 1-Acyl-sn-glycero-3-phosphoethanolamine (n-C16:0) + H2O -> Sn-Glycero-3-phosphoethanolamine + H+ + Hexadecanoate (n-C16:0) in the periplasm. Lysophospholipase L1 (2-acylglycerophosphoethanolamine, n-C16:0) (periplasm), encoded by WP_028461119.1.
- H2O + Phosphatidylethanolamine (dioctadecanoyl, n-C18:0) -> 1-Acyl-sn-glycero-3-phosphoethanolamine (n-C18:0) + H+ + Octadecanoate (n-C18:0) in the periplasm. Phospholipase A2 (phosphatidylethanolamine, n-C18:0) (periplasm), no gene assigned.
- 1-Acyl-sn-glycero-3-phosphoethanolamine (n-C18:0) + H2O -> Sn-Glycero-3-phosphoethanolamine + H+ + Octadecanoate (n-C18:0) in the periplasm. Lysophospholipase L1 (2-acylglycerophosphoethanolamine, n-C18:0) (periplasm), encoded by WP_028461119.1.
- H2O + Phosphatidylethanolamine (dioctadec-11-enoyl, n-C18:1) -> 1-Acyl-sn-glycero-3-phosphoethanolamine (n-C18:1) + H+ + Octadecenoate (n-C18:1) in the periplasm. Phospholipase A2 (phosphatidylethanolamine, n-C18:1) (periplasm), no gene assigned.
- 1-Acyl-sn-glycero-3-phosphoethanolamine (n-C18:1) + H2O -> Sn-Glycero-3-phosphoethanolamine + H+ + Octadecenoate (n-C18:1) in the periplasm. Lysophospholipase L1 (2-acylglycerophosphoethanolamine, n-C18:1) (periplasm), encoded by WP_028461119.1.

Subsystem: Glycerophospholipid metabolism